Pathway: Chloroalkane and chloroalkene degradation - Campylobacter corcagiensis
KEGG pathway ccor00625
Organism: Campylobacter corcagiensis (Prokaryotes > Bacteria > Campylobacterota > Campylobacter)
Derived from the reference map by orthology, which does not show that the pathway is active here.
Class: Metabolism > Xenobiotics biodegradation and metabolism

[Reactions]
* Chloroacetaldehyde => Chloroacetic acid. Chloroacetaldehyde + NAD+ + H2O <=> Chloroacetic acid + NADH + H+ (R05286, EC 1.2.1.3). Catalysed by aldehyde dehydrogenase (NAD+): aldB (CCORG_0388).
* trans-3-Chloroallyl aldehyde => trans-3-Chloroacrylic acid. trans-3-Chloroallyl aldehyde + H2O <=> trans-3-Chloroacrylic acid + 2 H+ (R05237, EC 1.2.1.3). Catalysed by aldehyde dehydrogenase (NAD+): aldB.
* cis-3-Chloroallyl aldehyde => cis-3-Chloroacrylic acid. cis-3-Chloroallyl aldehyde + H2O <=> cis-3-Chloroacrylic acid + 2 H+ (R05238, EC 1.2.1.3). Catalysed by aldehyde dehydrogenase (NAD+): aldB.
